MapMan bin: Protein translocation > chloroplast > inner envelope TIC translocation system > AAA-ATPase motor complex
Species: Asparagus officinalis
Database: MapMan bin assignment (PLAZA 5.0)
Identifier: 23.1.3.4
Parent bin: Protein translocation > chloroplast > inner envelope TIC translocation system
Child terms with annotated genes: Protein translocation > chloroplast > inner envelope TIC translocation system > AAA-ATPase motor complex > FtsH12-FtsHi subcomplex (4); Protein translocation > chloroplast > inner envelope TIC translocation system > AAA-ATPase motor complex > malate dehydrogenase component (2)

Protein translocation > chloroplast > inner envelope TIC translocation system > AAA-ATPase motor complex > FtsH12-FtsHi subcomplex (4):
- evm.TU.AsparagusV1_03.1062.V1.1
- evm.TU.AsparagusV1_05.2279.V1.1
- evm.TU.AsparagusV1_05.2638.V1.1
- evm.TU.AsparagusV1_09.260.V1.1

Protein translocation > chloroplast > inner envelope TIC translocation system > AAA-ATPase motor complex > malate dehydrogenase component (2):
evm.TU.AsparagusV1_08.2438.V1.1, evm.TU.AsparagusV1_03.26.V1.1
